One subsystem of EMBL GEMs Thiomicrospira cyclica ALM1, a genome-scale metabolic model of Thiomicrospira cyclica ALM1: 5 reactions and 3 genes.
The model file names no subsystems; reactions are grouped by the subsystem or pathway that their identifiers have in BiGG, VMH, KEGG or MetaCyc, so a group may be only a fragment of its pathway.

reaction | equation | compartment | EC | gene rule | PMID
Allantoinase | Allantoin + H2O → Allantoate + H+ | cytosol | 3.5.2.5 | WP_013834857.1 | -
Carboxylic acid dissociation | CO2 + H2O ⇌ Carbonic acid | cytosol | - | WP_013836088.1 | -
Ferredoxin-nitrate reductase | 2 H+ + Nitrate + 2 Reduced ferredoxin → H2O + Nitrite + 2 Oxidized ferredoxin | cytosol | 1.7.7.2 | WP_013835335.1 | -
Nitrite Reductase (Ubiquinole-8, periplasm) | 3 Ubiquinol-8 [cytosol] + 2 H+ [periplasm] + Nitrite [periplasm] → 3 Ubiquinone-8 [cytosol] + 2 H2O [periplasm] + Ammonium [periplasm] | several | - | - | -
Ureidoglycolate hydrolase | 2 H+ + H2O + (-)-Ureidoglycolate → CO2 + Glyoxylate + 2 Ammonium | cytosol | 3.5.3.19 | - | -

Genes: WP_013834857.1, WP_013836088.1, WP_013835335.1

Subsystem: Nitrogen metabolism